Organism: Agromyces kandeliae. Proteins placed by automatic annotation (unreviewed entries).

Sub-pathway: acetyl-CoA from acetate
Step 1 of 2: acetate kinase (EC 2.7.2.1). Genes: ackA (GJR97_06875, A0A6L5R0G2)
  acetate + ATP = acetyl phosphate + ADP [RHEA:11352]
Step 2 of 2: phosphate acetyltransferase (EC 2.3.1.8). Genes: GJR97_06870 (A0A6L5R1W0)
  acetyl-CoA + phosphate = acetyl phosphate + CoA [RHEA:19521]

Pathway: acetyl-CoA biosynthesis (metabolic intermediate biosynthesis) in Agromyces kandeliae.
